Organism: Pseudoprimorskyibacter insulae. Proteins placed by automatic annotation (unreviewed entries).

Sub-pathway: phosphatidylglycerol from CDP-diacylglycerol
Step 2 of 2: phosphatidylglycerophosphatase (EC 3.1.3.27). Genes: pgpA (PRI8871_02223, A0A2R8AWV1)
  a 1,2-diacyl-sn-glycero-3-phospho-(1'-sn-glycero-3'-phosphate) + H2O = a 1,2-diacyl-sn-glycero-3-phospho-(1'-sn-glycerol) + phosphate [RHEA:33751]

Pathway: phosphatidylglycerol biosynthesis (phospholipid metabolism) in Pseudoprimorskyibacter insulae.
